Glycolysis in Ancylomarina salipaludis

Class: Carbohydrate degradation. Proteins placed by automatic annotation (unreviewed entries).

Sub-pathway: D-glyceraldehyde 3-phosphate and glycerone phosphate from D-glucose
Step 2 of 4: glucose-6-phosphate isomerase (EC 5.3.1.9). Genes: pgi (EO244_02335, A0A4Q1JNN6)
  alpha-D-glucose 6-phosphate = beta-D-fructose 6-phosphate [RHEA:11816]
Step 3 of 4: diphosphate--fructose-6-phosphate 1-phosphotransferase (EC 2.7.1.90). Genes: pfp (EO244_07925, A0A4Q1JLK3), EO244_06405 (A0A4Q1JMZ0)
  beta-D-fructose 6-phosphate + diphosphate = beta-D-fructose 1,6-bisphosphate + phosphate + H(+) [RHEA:13613]
Step 3 of 4: 6-phosphofructokinase (EC 2.7.1.11). Genes: pfkA (EO244_02740, A0A4Q1JNV5), pfkA (EO244_00130, A0A4Q1JPM2)
  beta-D-fructose 6-phosphate + ATP = beta-D-fructose 1,6-bisphosphate + ADP + H(+) [RHEA:16109]
Step 4 of 4: fructose-bisphosphate aldolase (EC 4.1.2.13). Genes: EO244_04350 (A0A4Q1JPC8)
  beta-D-fructose 1,6-bisphosphate = D-glyceraldehyde 3-phosphate + dihydroxyacetone phosphate [RHEA:14729]

Sub-pathway: D-glyceraldehyde 3-phosphate from glycerone phosphate
Step 1 of 1: triose-phosphate isomerase (EC 5.3.1.1). Genes: tpiA (EO244_15230, A0A4Q1JIK8)
  D-glyceraldehyde 3-phosphate = dihydroxyacetone phosphate [RHEA:18585]

Sub-pathway: pyruvate from D-glyceraldehyde 3-phosphate
Step 2 of 5: phosphoglycerate kinase (EC 2.7.2.3). Genes: pgk (EO244_10645, A0A4V1N001)
  (2R)-3-phosphoglycerate + ATP = (2R)-3-phospho-glyceroyl phosphate + ADP [RHEA:14801]
Step 3 of 5: phosphoglycerate mutase (2,3-diphosphoglycerate-dependent) (EC 5.4.2.11); phosphoglycerate mutase (2,3-diphosphoglycerate-independent) (EC 5.4.2.12). Genes: gpmI (EO244_16120, A0A4V1MZQ8)
  (2R)-2-phosphoglycerate = (2R)-3-phosphoglycerate [RHEA:15901]
Step 4 of 5: phosphopyruvate hydratase (EC 4.2.1.11). Genes: eno (EO244_03395, A0A4Q1JQE1)
  (2R)-2-phosphoglycerate = phosphoenolpyruvate + H2O [RHEA:10164]
Step 5 of 5: pyruvate kinase (EC 2.7.1.40). Genes: pyk (EO244_07255, A0A4Q1JNK1)
  pyruvate + ATP = phosphoenolpyruvate + ADP + H(+) [RHEA:18157]

Not placed at a step:
Other members. Genes: EO244_13250 (A0A4V1MZV9)
